Disease: Neurodevelopmental Disorder with Craniofacial Dysmorphism and Skeletal Defects
Species: Mus musculus
Database: Rat Genome Database disease ontology annotations
Description: A disease characterized by global developmental delay, severely impaired intellectual development with poor or absent speech, characteristic facial features, and variable skeletal abnormalities. Caused by heterozygous mutation in the HNRNPH1 gene on chromosome 5q35.
Identifier: DOID:9006270
Synonyms: NEDCDS
Parent terms: is a bone development disease; is a Neurodevelopmental Disorders; is a Craniofacial Abnormalities
Evidence codes: ISO sequence orthology

Genes annotated directly (1):
- Hnrnph1 (heterogeneous nuclear ribonucleoprotein H1): ISO from OMIM
